# Mismatch repair - Cryptococcus decagattii
KEGG pathway cdec03430
Organism: Cryptococcus decagattii (Eukaryotes > Fungi > Basidiomycetes > Tremellomycetes)
Genes are placed on KEGG's reference pathway by orthology. The organism may not use every step.
Class: Genetic Information Processing > Replication and repair

[Genes]
- IAS62_004785 (89991556): DNA polymerase delta subunit 1 [K02327; EC 2.7.7.7]
- IAS62_003128 (89989901): DNA polymerase delta subunit 2 [K02328]
- IAS62_000850 (89987626): DNA polymerase delta subunit 3 [K03504]
- IAS62_005469 (89992239): DNA polymerase delta subunit 4 [K03505]
- IAS62_001505 (89988280): ATP-dependent DNA helicase UvrD/PcrA/SRS2 [K03657; EC 5.6.2.4]
- IAS62_005919 (89992688): proliferating cell nuclear antigen [K04802]
- IAS62_000396 (89987172): replication factor A1 [K07466]
- IAS62_004265 (89991037): DNA mismatch repair protein MLH1 [K08734]
- IAS62_001662 (89988436): DNA mismatch repair protein MSH2 [K08735]
- IAS62_001396 (89988171): DNA mismatch repair protein MSH3 [K08736]
- IAS62_004986 (89991757): DNA mismatch repair protein MSH6 [K08737]
- IAS62_000497 (89987273): DNA mismatch repair protein MLH3 [K08739]
- IAS62_002064 (89988838): replication factor A3 [K10740]
- IAS62_003062 (89989835): exonuclease 1 [K10746; EC 3.1.-.-]
- IAS62_002515 (89989288): DNA ligase 1 [K10747; EC 6.5.1.1, 6.5.1.6, 6.5.1.7]
- IAS62_004861 (89991632): replication factor C subunit 1 [K10754]
- IAS62_002819 (89989592): replication factor C subunit 2/4 [K10755]
- IAS62_005698 (89992468): replication factor C subunit 2/4 [K10755]
- IAS62_002205 (89988979): replication factor C subunit 3/5 [K10756]
- IAS62_006432 (89993200): replication factor C subunit 3/5 [K10756]
- IAS62_001289 (89988064): DNA mismatch repair protein PMS2 [K10858]
